# O-Antigen nucleotide sugar biosynthesis - Shewanella cyperi
KEGG pathway scyp00541
Organism: Shewanella cyperi (Prokaryotes > Bacteria > other Gammaproteobacteria > Shewanella)
Derived from the reference map by orthology, which does not show that the pathway is active here.
Only part of this genome's gene assignments is listed here.
Class: Metabolism > Glycan biosynthesis and metabolism

## CMP-KDO biosynthesis, ribulose-5P => CMP-KDO (module M00063, complete in this genome)
1) D-Ribulose 5-phosphate <=> D-Arabinose 5-phosphate. D-Arabinose 5-phosphate <=> D-Ribulose 5-phosphate (R01530, EC 5.3.1.13). Catalysed by arabinose-5-phosphate isomerase: JYB88_15265.
2) D-Arabinose 5-phosphate => 3-Deoxy-D-manno-octulosonate 8-phosphate. 3-Deoxy-D-manno-octulosonate 8-phosphate + Orthophosphate <=> Phosphoenolpyruvate + D-Arabinose 5-phosphate + H2O (R03254, EC 2.5.1.55). Catalysed by 2-dehydro-3-deoxyphosphooctonate aldolase (KDO 8-P synthase): kdsA (JYB88_13065).
3) 3-Deoxy-D-manno-octulosonate 8-phosphate => 3-Deoxy-D-manno-octulosonate. 3-Deoxy-D-manno-octulosonate 8-phosphate + H2O <=> 3-Deoxy-D-manno-octulosonate + Orthophosphate (R03350, EC 3.1.3.45). Catalysed by 3-deoxy-D-manno-octulosonate 8-phosphate phosphatase (KDO 8-P phosphatase): kdsC (JYB88_15270).
4) 3-Deoxy-D-manno-octulosonate => CMP-3-deoxy-D-manno-octulosonate. CTP + 3-Deoxy-D-manno-octulosonate <=> Diphosphate + CMP-3-deoxy-D-manno-octulosonate (R03351, EC 2.7.7.38). Catalysed by 3-deoxy-manno-octulosonate cytidylyltransferase (CMP-KDO synthetase): kdsB (JYB88_09500).

## dTDP-L-Rha biosynthesis, Glc-1P => dTDP-L-Rha (module M00793, complete in this genome)
1) D-Glucose 1-phosphate => dTDP-glucose. dTTP + D-Glucose 1-phosphate <=> Diphosphate + dTDP-glucose (R02328, EC 2.7.7.24). Catalysed by glucose-1-phosphate thymidylyltransferase: rfbA (JYB88_11690).
2) dTDP-glucose => dTDP-4-oxo-6-deoxy-D-glucose. dTDP-glucose <=> dTDP-4-oxo-6-deoxy-D-glucose + H2O (R06513, EC 4.2.1.46). Catalysed by dTDP-glucose 4,6-dehydratase: rfbB (JYB88_11695).
3) dTDP-4-oxo-6-deoxy-D-glucose <=> dTDP-4-dehydro-beta-L-rhamnose (R06514, EC 5.1.3.13). Catalysed by dTDP-4-dehydrorhamnose 3,5-epimerase: rfbC (JYB88_11600), rfbC (JYB88_11680).
4) dTDP-4-dehydro-beta-L-rhamnose => dTDP-L-rhamnose. dTDP-L-rhamnose + NADP+ <=> dTDP-4-dehydro-beta-L-rhamnose + NADPH + H+ (R02777, EC 1.1.1.133). Catalysed by dTDP-4-dehydrorhamnose reductase: rfbD (JYB88_11605), rfbD (JYB88_11685).

## ADP-LDmanHep biosynthesis, sedoheptulose-7P => ADP-LDmanHep (module M00064, partly present)
1) Sedoheptulose 7-phosphate <=> D-glycero-beta-D-manno-Heptose 7-phosphate (R05645, EC 5.3.1.28). Catalysed by D-sedoheptulose 7-phosphate isomerase: JYB88_16980.
2) D-glycero-beta-D-manno-Heptose 7-phosphate => D-glycero-beta-D-manno-Heptose 1,7-bisphosphate. ATP + D-glycero-beta-D-manno-Heptose 7-phosphate <=> ADP + D-glycero-beta-D-manno-Heptose 1,7-bisphosphate (R05646, EC 2.7.1.167). Catalysed by D-beta-D-heptose 7-phosphate kinase / D-beta-D-heptose 1-phosphate adenosyltransferase: hldE (JYB88_14375).
3) D-glycero-beta-D-manno-Heptose 1,7-bisphosphate => D-glycero-beta-D-manno-Heptose 1-phosphate. D-glycero-beta-D-manno-Heptose 1,7-bisphosphate + H2O <=> D-glycero-beta-D-manno-Heptose 1-phosphate + Orthophosphate (R05647, EC 3.1.3.82). Catalysed by D-glycero-D-manno-heptose 1,7-bisphosphate phosphatase: gmhB (JYB88_10660).
4) D-glycero-beta-D-manno-Heptose 1-phosphate => ADP-D-glycero-beta-D-manno-heptose. ATP + D-glycero-beta-D-manno-Heptose 1-phosphate <=> Diphosphate + ADP-D-glycero-beta-D-manno-heptose (R05644, EC 2.7.7.70). Catalysed by D-beta-D-heptose 7-phosphate kinase / D-beta-D-heptose 1-phosphate adenosyltransferase: hldE.
5) ADP-D-glycero-beta-D-manno-heptose => ADP-L-glycero-beta-D-manno-heptose. Reaction R05176.

## GDP-DDmanHep biosynthesis, sedoheptulose-7P => GDP-DDmanHep (module M01028, partly present)
1) Sedoheptulose 7-phosphate <=> D-glycero-alpha-D-manno-Heptose 7-phosphate (R09769, EC 5.3.1.28). Catalysed by D-sedoheptulose 7-phosphate isomerase: JYB88_16980.
2) D-glycero-alpha-D-manno-Heptose 7-phosphate => D-glycero-alpha-D-manno-Heptose 1,7-bisphosphate. Reaction R09770.
3) D-glycero-alpha-D-manno-Heptose 1,7-bisphosphate => D-glycero-alpha-D-manno-Heptose 1-phosphate. D-glycero-alpha-D-manno-Heptose 1,7-bisphosphate + H2O <=> D-glycero-alpha-D-manno-Heptose 1-phosphate + Orthophosphate (R09771, EC 3.1.3.83). Catalysed by D-glycero-D-manno-heptose 1,7-bisphosphate phosphatase: gmhB.
4) D-glycero-alpha-D-manno-Heptose 1-phosphate => GDP-D-glycero-alpha-D-manno-heptose. Reaction R09772.

## Further reactions
- UDP-N-acetyl-alpha-D-glucosamine => UDP-2-acetamido-2,6-dideoxy-beta-L-arabino-hexos-4-ulose. UDP-N-acetyl-alpha-D-glucosamine <=> UDP-2-acetamido-2,6-dideoxy-beta-L-arabino-hexos-4-ulose + H2O (R09697, EC 4.2.1.115). Catalysed by UDP-N-acetylglucosamine 4,6-dehydratase: pseB (JYB88_12090).
- UDP-glucose => UDP-glucuronate. UDP-glucose + H2O + 2 NAD+ <=> UDP-glucuronate + 2 NADH + 2 H+ (R00286, EC 1.1.1.22). Catalysed by UDPglucose 6-dehydrogenase: JYB88_11595.
- Pseudaminic acid => CMP-pseudaminic acid. Pseudaminic acid + CTP <=> CMP-pseudaminic acid + Diphosphate (R09843, EC 2.7.7.81). Catalysed by pseudaminic acid cytidylyltransferase: pseF (JYB88_12080).
- D-Glucose 1-phosphate <=> UDP-glucose. UTP + D-Glucose 1-phosphate <=> Diphosphate + UDP-glucose (R00289, EC 2.7.7.9). Catalysed by UTP--glucose-1-phosphate uridylyltransferase: galU (JYB88_11540), galU (JYB88_11610).
- N-Acetyl-alpha-D-glucosamine 1-phosphate => UDP-N-acetyl-alpha-D-glucosamine. UTP + N-Acetyl-alpha-D-glucosamine 1-phosphate <=> Diphosphate + UDP-N-acetyl-alpha-D-glucosamine (R00416, EC 2.7.7.23). Catalysed by bifunctional UDP-N-acetylglucosamine pyrophosphorylase / glucosamine-1-phosphate N-acetyltransferase: glmU (JYB88_18210).

## Modules complete in this genome
- CMP-KDO biosynthesis, ribulose-5P => CMP-KDO (M00063)
- dTDP-L-Rha biosynthesis, Glc-1P => dTDP-L-Rha (M00793)
